1348632.3 (emmamglass/ProbioticsAndWomensHealth): Fatty acid biosynthesis
Organism: Pseudolactococcus plantarum NBRC 100936
37 reactions and 14 genes.
The model file names no subsystems; reactions are grouped by the subsystem or pathway that their identifiers have in BiGG, VMH, KEGG or MetaCyc, so a group may be only a fragment of its pathway.
Identifiers like lul:LPB138_03425 are KEGG genes, often of other species, which seem to stand in for this genome's matching genes.

- R-3-hydroxypalmitoyl-acyl-carrierprotein- + NADP + 2 H+ <=> NADPH + 3-oxohexadecanoyl-acp in the cytosol. (3R)-3-Hydroxypalmitoyl-[acyl-carrier-protein]:NADP+ oxidoreductase (EC 1.1.1.100, 2.3.1.85, 2.3.1.86), encoded by lul:LPB138_03425 or lng:BSQ50_09820 or lpk:LACPI_0833 or lpk:LACPI_2065.
- Myristoyl-ACP + Malonyl-acyl-carrierprotein- <=> 3-oxohexadecanoyl-acp + CO2 + ACP in the cytosol. 3-oxoacyl-[acyl-carrier-protein] synthase (EC 2.3.1.179, 2.3.1.180, 2.3.1.41), encoded by lpk:LACPI_0834.
- Butyryl-ACP + Malonyl-acyl-carrierprotein- <=> 3-Oxohexanoyl-[acp] + ACP + CO2 in the cytosol. 3-oxo-hexanoyl-[acyl-carrier protein] synthase (EC 2.3.1.179, 2.3.1.180, 2.3.1.41), encoded by lpk:LACPI_0834.
- D-3-Hydroxyhexanoyl-[acp] + NADP <=> NADPH + 3-Oxohexanoyl-[acp] in the cytosol. 3-Hydroxyhexanoyl-[Acyl-Carrier Protein] Reductase (EC 1.1.1.100, 2.3.1.85, 2.3.1.86), encoded by lul:LPB138_03425 or lng:BSQ50_09820 or lpk:LACPI_0833 or lpk:LACPI_2065.
- Octanoyl-ACP + Malonyl-acyl-carrierprotein- <=> 3-oxodecanoyl-acp + CO2 + ACP in the cytosol. 3-oxo-decanoyl-[acyl-carrier protein] synthase (EC 2.3.1.179, 2.3.1.180, 2.3.1.41), encoded by lpk:LACPI_0834.
- (R)-3-Hydroxydecanoyl-[acyl-carrier protein] + NADP <=> NADPH + H+ + 3-oxodecanoyl-acp in the cytosol. (3R)-3-Hydroxydecanoyl-[acyl-carrier-protein]:NADP+ oxidoreductase (EC 1.1.1.100, 2.3.1.85, 2.3.1.86), encoded by lul:LPB138_03425 or lng:BSQ50_09820 or lpk:LACPI_0833 or lpk:LACPI_2065.
- Dodecanoyl-ACP + Malonyl-acyl-carrierprotein- <=> 3-oxotetradecanoyl-acp + CO2 + ACP in the cytosol. Beta-Ketoacyl-Acp Synthetase (EC 2.3.1.179, 2.3.1.180, 2.3.1.41), encoded by lpk:LACPI_0834.
- HMA + NADP <=> NADPH + 3-oxotetradecanoyl-acp in the cytosol. 3-Oxo-Meristoyl-[Acyl-Carrier Protein] Reductase (EC 1.1.1.100, 2.3.1.85, 2.3.1.86), encoded by lul:LPB138_03425 or lng:BSQ50_09820 or lpk:LACPI_0833 or lpk:LACPI_2065.
- Hexanoyl-ACP + H+ + Malonyl-acyl-carrierprotein- <=> 3-oxooctanoyl-acp + CO2 + ACP in the cytosol. 3-oxo-octanoyl-[acyl-carrier protein] synthase (EC 2.3.1.179, 2.3.1.180, 2.3.1.41), encoded by lpk:LACPI_0834.
- (R)-3-Hydroxyoctanoyl-[acyl-carrier protein] + NADP <=> NADPH + H+ + 3-oxooctanoyl-acp in the cytosol. (3R)-3-Hydroxyoctanoyl-[acyl-carrier-protein]:NADP+ oxidoreductase (EC 1.1.1.100, 2.3.1.85, 2.3.1.86), encoded by lul:LPB138_03425 or lng:BSQ50_09820 or lpk:LACPI_0833 or lpk:LACPI_2065.
- Acetyl-ACP + Malonyl-acyl-carrierprotein- <=> Acetoacetyl-ACP + CO2 + ACP in the cytosol. Acetoacetyl-[Acyl-Carrier Protein] Synthase (EC 2.3.1.179, 2.3.1.180, 2.3.1.41), encoded by lpk:LACPI_0834.
- (R)-3-Hydroxybutanoyl-[acyl-carrier protein] + NADP <=> NADPH + Acetoacetyl-ACP in the cytosol. (3R)-3-Hydroxybutanoyl-[acyl-carrier protein]:NADP+ oxidoreductase (EC 1.1.1.100, 2.3.1.85, 2.3.1.86), encoded by lul:LPB138_03425 or lng:BSQ50_09820 or lpk:LACPI_0833 or lpk:LACPI_2065.
- Decanoyl-ACP + Malonyl-acyl-carrierprotein- <=> 3-oxododecanoyl-acp + CO2 + ACP in the cytosol. 3-oxo-dodecanoyl-[acyl-carrier protein] synthase (EC 2.3.1.179, 2.3.1.180, 2.3.1.41), encoded by lpk:LACPI_0834.
- D-3-Hydroxydodecanoyl-[acp] + NADP <=> NADPH + 3-oxododecanoyl-acp in the cytosol. 3-Oxo-Dodecanoyl-[Acyl-Carrier Protein] Reductase (EC 1.1.1.100, 2.3.1.85, 2.3.1.86), encoded by lul:LPB138_03425 or lng:BSQ50_09820 or lpk:LACPI_0833 or lpk:LACPI_2065.
- hexadecanoyl-acp + H+ + Malonyl-acyl-carrierprotein- <=> 3-Oxostearoyl-[acp] + CO2 + ACP in the cytosol. 3-Oxoacyl-[Acyl-Carrier-Protein] Synthase Homolog (EC 2.3.1.-, 2.3.1.179, 2.3.1.41), encoded by lpk:LACPI_0834.
- Malonyl-CoA + H+ + ACP <=> CoA + Malonyl-acyl-carrierprotein- in the cytosol. FabD (EC 2.3.1.39, 2.3.1.85, 2.3.1.86), encoded by lpk:LACPI_0832.
- H2O + Octanoyl-ACP <=> octanoate + H+ + ACP in the cytosol. Fatty-Acyl-Acp Hydrolase (N-C8:0) (EC 3.1.2.-, 3.1.2.14), encoded by lpk:LACPI_1337.
- H2O + Decanoyl-ACP <=> Decanoate + H+ + ACP in the cytosol. Fatty-Acyl-Acp Hydrolase (N-C10:0) (EC 3.1.2.-, 3.1.2.14), encoded by lpk:LACPI_1337.
- H2O + Dodecanoyl-ACP <=> ddca + H+ + ACP in the cytosol. 3.1.2.21-RXN (EC 3.1.2.14), encoded by lpk:LACPI_1337.
- Acetyl-CoA + ACP <=> CoA + Acetyl-ACP in the cytosol. acetyl-CoA:[acyl-carrier-protein] S-acetyltransferase (EC 2.3.1.179, 2.3.1.180, 2.3.1.38), no gene assigned.
- CoA + H+ + hexadecanoyl-acp <=> Palmitoyl-CoA + ACP in the cytosol. [Acyl-Carrier-Protein] Acetyltransferase, no gene assigned.
- ATP + Acetyl-CoA + H2CO3 => ADP + Phosphate + H+ + Malonyl-CoA in the cytosol. ACCOACr (EC 6.4.1.2), encoded by lpk:LACPI_0838 or lpk:LACPI_0839 or lpk:LACPI_0835 or lpk:LACPI_0837.
- NAD + Butyryl-ACP <=> But-2-enoyl-[acyl-carrier protein] + NADH + 2 H+ in the cytosol. 2enoyl-acp reductase (c4:0) (EC 1.3.1.9, 2.3.1.86), encoded by lpk:LACPI_0831.
- (R)-3-Hydroxybutanoyl-[acyl-carrier protein] <=> H2O + But-2-enoyl-[acyl-carrier protein] in the cytosol. Crotonoyl-[Acyl-Carrier-Protein] Hydratase (EC 4.2.1.58), encoded by lpk:LACPI_0836.
- NAD + Myristoyl-ACP <=> (2E)-Tetradecenoyl-[acp] + NADH + 2 H+ in the cytosol. C-acyltransferase(decarboxylating, oxoacyl- and enoyl-reducing) (EC 1.3.1.9, 2.3.1.86), encoded by lpk:LACPI_0831.
- HMA <=> H2O + (2E)-Tetradecenoyl-[acp] in the cytosol. Fatty-Acid Synthase (EC 2.3.1.85, 2.3.1.86, 4.2.1.59), encoded by lpk:LACPI_0836.
- NAD + Dodecanoyl-ACP <=> (2E)-Dodecenoyl-[acp] + NADH + 2 H+ in the cytosol. Trans Dodec-2-Enoyl-[Acp] Reductase (EC 1.3.1.9, 2.3.1.86), encoded by lpk:LACPI_0831.
- D-3-Hydroxydodecanoyl-[acp] <=> H2O + (2E)-Dodecenoyl-[acp] in the cytosol. Fatty-Acid Synthase (EC 2.3.1.85, 2.3.1.86, 4.2.1.58), encoded by lpk:LACPI_0836.
- NAD + hexadecanoyl-acp <=> (2E)-Hexadecenoyl-[acp] + NADH + H+ in the cytosol. 2enoyl-acp reductase (c16:0) (EC 1.3.1.9, 2.3.1.86), encoded by lpk:LACPI_0831.
- 2 H+ + R-3-hydroxypalmitoyl-acyl-carrierprotein- <=> H2O + (2E)-Hexadecenoyl-[acp] in the cytosol. Fatty-Acid Synthase (EC 2.3.1.85, 2.3.1.86, 4.2.1.61), encoded by lpk:LACPI_0836.
- NAD + Octanoyl-ACP <=> (2E)-Octenoyl-[acp] + NADH + H+ in the cytosol. Trans Oct-2-Enoyl-[Acp] Reductase (EC 1.3.1.9, 2.3.1.86), encoded by lpk:LACPI_0831.
- (R)-3-Hydroxyoctanoyl-[acyl-carrier protein] <=> H2O + (2E)-Octenoyl-[acp] in the cytosol. Fatty-Acid Synthase (EC 2.3.1.85, 2.3.1.86, 4.2.1.58), encoded by lpk:LACPI_0836.
- NAD + Decanoyl-ACP <=> (2E)-Decenoyl-[acp] + NADH + 2 H+ in the cytosol. 2enoyl-acp reductase (c10:0) (EC 1.3.1.9, 2.3.1.86), encoded by lpk:LACPI_0831.
- (R)-3-Hydroxydecanoyl-[acyl-carrier protein] <=> H2O + H+ + (2E)-Decenoyl-[acp] in the cytosol. Fatty-Acid Synthase (EC 2.3.1.85, 2.3.1.86, 4.2.1.58), encoded by lpk:LACPI_0836.
- NAD + Hexanoyl-ACP <=> (2E)-Hexenoyl-[acp] + NADH + H+ in the cytosol. Trans Hex-2-Enoyl-[Acp]-Reductase (EC 1.3.1.9, 2.3.1.86), encoded by lpk:LACPI_0831.
- D-3-Hydroxyhexanoyl-[acp] <=> H2O + (2E)-Hexenoyl-[acp] in the cytosol. Fatty-Acid Synthase (EC 2.3.1.85, 2.3.1.86, 4.2.1.58), encoded by lpk:LACPI_0836.
- Palmitate + ATP + CoA => Palmitoyl-CoA + PPi + AMP + H+ in the cytosol. Acyl-Coenzyme A Ligase (EC 6.2.1.3), encoded by llw:kw2_1761.

Genes: lpk:LACPI_0834, lul:LPB138_03425, lng:BSQ50_09820, lpk:LACPI_0833, lpk:LACPI_2065, lpk:LACPI_0832, lpk:LACPI_0838, lpk:LACPI_0839, lpk:LACPI_0835, lpk:LACPI_0837, lpk:LACPI_0831, lpk:LACPI_1337, llw:kw2_1761, lpk:LACPI_0836